Organism: Petunia axillaris
Source: MapMan bin assignment (PLAZA 5.0)

Membrane MF0 subcomplex (13):
Peaxi162Scf00123g01121, Peaxi162Scf01003g00014, Peaxi162Scf00522g00210, Peaxi162Scf00136g00618, Peaxi162Scf03787g00001, Peaxi162Scf01098g00002, Peaxi162Scf01098g00011, Peaxi162Scf00446g00053, Peaxi162Scf00389g00810, Peaxi162Scf00498g00036, Peaxi162Scf00828g00512, Peaxi162Scf00651g00636, Peaxi162Scf00673g00229

Peripheral MF1 subcomplex (10):
Peaxi162Scf00201g00237, Peaxi162Scf00702g00035, Peaxi162Scf00013g00630, Peaxi162Scf00428g00211, Peaxi162Scf00038g02442, Peaxi162Scf00167g01121, Peaxi162Scf00205g00919, Peaxi162Scf03976g00009, Peaxi162Scf00793g00211, Peaxi162Scf00897g00015

Assembly (4):
Peaxi162Scf00016g00346, Peaxi162Scf00367g00049, Peaxi162Scf00420g00251, Peaxi162Scf00150g00315

MapMan bin: Cellular respiration > oxidative phosphorylation > ATP synthase complex
Identifier: 2.4.6
Parent bin: Cellular respiration > oxidative phosphorylation
Child terms with annotated genes: Cellular respiration > oxidative phosphorylation > ATP synthase complex > membrane MF0 subcomplex (13); Cellular respiration > oxidative phosphorylation > ATP synthase complex > peripheral MF1 subcomplex (10); Cellular respiration > oxidative phosphorylation > ATP synthase complex > assembly (4)
